A KEGG organism pathway
Organism: Cebidichthys violaceus (monkeyface prickleback) (Eukaryotes > Animals > Fishes > other Teleostei)
Genes are placed on KEGG's reference pathway by orthology. The organism may not use every step.

## Reactions
Phenylpyruvate <=> L-Phenylalanine. L-Phenylalanine + 2-Oxoglutarate <=> Phenylpyruvate + L-Glutamate (R00694, EC 2.6.1.1, 2.6.1.5). Catalysed by tyrosine aminotransferase: tat (137881870); aspartate aminotransferase, cytoplasmic: got1l1 (137867348), 137874339, got1 (137880933); aspartate aminotransferase, mitochondrial: got2b (137887457).
Phenylpyruvate => 2-Hydroxyphenylacetate. Phenylpyruvate + Oxygen <=> 2-Hydroxyphenylacetate + CO2 (R01372, EC 1.13.11.27). Catalysed by 4-hydroxyphenylpyruvate dioxygenase: hpdb (137867096), hpda (137886858).
Phenylacetaldehyde <=> Phenylacetic acid. Phenylacetaldehyde + NAD+ + H2O <=> Phenylacetic acid + NADH + H+ (R02536, EC 1.2.1.5). Catalysed by aldehyde dehydrogenase (NAD(P)+): aldh3b4 (137867360), aldh3b1 (137888173), 137888509, 137890749.
Phenylacetaldehyde <=> Phenylacetic acid. Phenylacetaldehyde + NADP+ + H2O <=> Phenylacetic acid + NADPH + H+ (R02537, EC 1.2.1.5). Catalysed by aldehyde dehydrogenase (NAD(P)+): aldh3b4, aldh3b1, 137888509, 137890749.
Phenylpyruvate <=> 2-Hydroxy-3-phenylpropenoate (R01378, EC 5.3.2.1). Catalysed by phenylpyruvate tautomerase: 137875519, mif (137875520).
L-Phenylalanine => Phenylpyruvate. L-Phenylalanine + H2O + Oxygen <=> Phenylpyruvate + Ammonia + Hydrogen peroxide (R00689, EC 1.4.3.2). Catalysed by L-amino-acid oxidase: il4i1 (137868772), 137874860, 137874861, 137874862.
L-Phenylalanine => Phenethylamine. L-Phenylalanine <=> Phenethylamine + CO2 (R00699, EC 4.1.1.28). Catalysed by aromatic-L-amino-acid/L-tryptophan decarboxylase: ddc (137891284).
Phenethylamine <=> Phenylacetaldehyde. Phenethylamine + Oxygen + H2O <=> Phenylacetaldehyde + Ammonia + Hydrogen peroxide (R02613, EC 1.4.3.21, 1.4.3.4). Catalysed by monoamine oxidase: maoa (137866445), si:ch211-127i16.2 (137868909); primary-amine oxidase: 137888195, aoc2 (137888205), 137888230.
L-Phenylalanine => L-Tyrosine. Tetrahydrobiopterin + L-Phenylalanine + Oxygen <=> Dihydrobiopterin + L-Tyrosine + H2O (R01795, EC 1.14.16.1). Catalysed by phenylalanine-4-hydroxylase: pah (137877355).

This pathway is Phenylalanine metabolism - Cebidichthys violaceus (monkeyface prickleback).
KEGG pathway cve00360
Class: Metabolism > Amino acid metabolism
